Cell cycle organisation > cytokinesis > preprophase microtubule organization > microtubule orientation-stabilizing factor (SABRE)
Lonicera japonica, MapMan bin assignment (PLAZA 5.0)

Identifier: 13.4.1.5
Parent bin: Cell cycle organisation > cytokinesis > preprophase microtubule organization

Genes assigned to this bin (1):
- Lj4C86G6
